Pathway: Cornified envelope formation - Eremothecium cymbalariae
KEGG pathway erc04382
Organism: Eremothecium cymbalariae (Eukaryotes > Fungi > Ascomycetes > Saccharomycetes)
Genes are placed on KEGG's reference pathway by orthology. The organism may not use every step.
Only part of this genome's gene assignments is listed here.
Class: Organismal Systems > Development and regeneration

Genes
- Ecym_4792: hypothetical protein [K00654; EC 2.3.1.50]
- Ecym_5558: hypothetical protein [K00654; EC 2.3.1.50]
- Ecym_4636: hypothetical protein [K00720; EC 2.4.1.80]
- Ecym_6487: hypothetical protein [K01372; EC 3.4.22.40]
- Ecym_2638: Hypothetical protein [K03456]
- Ecym_6211: hypothetical protein [K04354]
- Ecym_8052: Hypothetical protein [K04382; EC 3.1.3.16]
- Ecym_6286: hypothetical protein [K04708; EC 1.1.1.102]
- Ecym_4504: solute carrier family 27 (fatty acid transporter), member 1/4 [K08745; EC 6.2.1.-]
- Ecym_2621: Hypothetical protein [K11584]
